EMBL GEMs Denitrobacterium detoxificans NPOH1: Arginine and proline metabolism
Organism: Denitrobacterium detoxificans NPOH1
21 reactions and 16 genes.
The model file names no subsystems; reactions are grouped by the subsystem or pathway that their identifiers have in BiGG, VMH, KEGG or MetaCyc, so a group may be only a fragment of its pathway.

1. Carbamoyl-phosphate synthase (glutamine-hydrolysing), EC 6.3.5.5
   2 ATP + L-Glutamine + H2O + Bicarbonate => 2 ADP + Carbamoyl phosphate + L-Glutamate + 2 H+ + Phosphate  (cytosol)
   Genes: WP_066662671.1 or (WP_066662671.1 and WP_066662673.1)

2. Ornithine carbamoyltransferase, EC 2.1.3.3
   Carbamoyl phosphate + Ornithine <=> L-Citrulline + H+ + Phosphate  (cytosol)
   Genes: WP_066661201.1 or WP_066662276.1

3. Argininosuccinate synthase, EC 6.3.4.5
   L-Aspartate + ATP + L-Citrulline => AMP + N(omega)-(L-Arginino)succinate + H+ + Diphosphate  (cytosol)
   Genes: WP_066660699.1

4. Argininosuccinate lyase, EC 4.3.2.1
   N(omega)-(L-Arginino)succinate <=> L-Arginine + Fumarate  (cytosol)
   Genes: WP_066660702.1

5. N-acetylglutamate synthase, EC 2.3.1.1
   Acetyl-CoA + L-Glutamate => N-Acetyl-L-glutamate + Coenzyme A + H+  (cytosol)
   Genes: WP_066660688.1

6. Acetylglutamate kinase, EC 2.7.2.8
   N-Acetyl-L-glutamate + ATP => N-Acetyl-L-glutamyl 5-phosphate + ADP  (cytosol)
   Genes: WP_066660691.1

7. N-acetyl-g-glutamyl-phosphate reductase, EC 1.2.1.38
   N-Acetyl-L-glutamate 5-semialdehyde + Nicotinamide adenine dinucleotide phosphate + Phosphate <=> N-Acetyl-L-glutamyl 5-phosphate + H+ + Nicotinamide adenine dinucleotide phosphate - reduced  (cytosol)
   Genes: WP_066660685.1

8. Acetylornithine transaminase, EC 2.6.1.11
   N2-Acetyl-L-ornithine + 2-Oxoglutarate <=> N-Acetyl-L-glutamate 5-semialdehyde + L-Glutamate  (cytosol)
   Genes: WP_066660693.1

9. Glutamate 5-kinase, EC 2.7.2.11
   ATP + L-Glutamate => ADP + L-Glutamate 5-phosphate  (cytosol)
   Genes: WP_082867904.1

10. Glutamate-5-semialdehyde dehydrogenase, EC 1.2.1.41
   L-Glutamate 5-phosphate + H+ + Nicotinamide adenine dinucleotide phosphate - reduced => L-Glutamate 5-semialdehyde + Nicotinamide adenine dinucleotide phosphate + Phosphate  (cytosol)
   Genes: WP_066662936.1

11. L-glutamate 5-semialdehyde dehydratase (spontaneous)
   L-Glutamate 5-semialdehyde => 1-Pyrroline-5-carboxylate + H+ + H2O  (cytosol)
   Genes: none (spontaneous)

12. Pyrroline-5-carboxylate reductase, EC 1.5.1.2
   1-Pyrroline-5-carboxylate + 2 H+ + Nicotinamide adenine dinucleotide phosphate - reduced => Nicotinamide adenine dinucleotide phosphate + L-Proline  (cytosol)
   Genes: WP_066661545.1

13. Pyrroline-5-carboxylate reductase(nadh), EC 1.5.99.8
   1-Pyrroline-5-carboxylate + 2 H+ + Nicotinamide adenine dinucleotide - reduced => Nicotinamide adenine dinucleotide + L-Proline  (cytosol)
   Genes: WP_066661545.1

14. Glutamate 5 semialdehyde dehydrogenase, EC 1.2.1.41
   L-Glutamate 5-phosphate + H+ + Nicotinamide adenine dinucleotide - reduced => L-Glutamate 5-semialdehyde + Nicotinamide adenine dinucleotide + Phosphate  (cytosol)
   Genes: WP_066662936.1

15. 2-keto-4-methylthiobutyrate transamination, EC 2.6.1.5, 2.6.1.57
   L-Glutamate + 2-keto-4-methylthiobutyrate => 2-Oxoglutarate + L-Methionine  (cytosol)
   Genes: WP_066664129.1

16. 4-aminobutyrate transaminase, EC 2.6.1.19
   4-Aminobutanoate + 2-Oxoglutarate => L-Glutamate + Succinic semialdehyde  (cytosol)
   Genes: WP_066660693.1 or WP_066661832.1

17. Ornithine transaminase, EC 2.6.1.13
   2-Oxoglutarate + Ornithine => L-Glutamate + L-Glutamate 5-semialdehyde  (cytosol)
   Genes: WP_066660693.1

18. 5-methylthioribose kinase, EC 2.7.1.100
   5-Methylthio-D-ribose + ATP => ADP + H+ + 5-Methylthio-5-deoxy-D-ribose 1-phosphate  (cytosol)

19. 5-methylthioribose-1-phosphate isomerase, EC 5.3.1.23
   5-Methylthio-5-deoxy-D-ribose 1-phosphate <=> 5-Methylthio-5-deoxy-D-ribulose 1-phosphate  (cytosol)
   Genes: WP_066660802.1

20. 5-Methylthio-5-deoxy-D-ribulose 1-phosphate dehydratase, EC 4.2.1.109
   5-Methylthio-5-deoxy-D-ribulose 1-phosphate => H2O + 2,3-diketo-5-methylthio-1-phosphopentane  (cytosol)

21. 2,3-diketo-5-methylthio-1-phosphopentane degradation reaction
   H2O + O2 + 2,3-diketo-5-methylthio-1-phosphopentane => Formate + 2 H+ + Phosphate + 2-keto-4-methylthiobutyrate  (cytosol)

Genes: WP_066660693.1, WP_066661832.1, WP_066660691.1, WP_066660688.1, WP_066660685.1, WP_066660702.1, WP_066660699.1, WP_066662671.1, WP_066662673.1, WP_066662936.1, WP_082867904.1, WP_066660802.1, WP_066661201.1, WP_066662276.1, WP_066661545.1, WP_066664129.1